Organism: Homo sapiens
Category: Metabolite Pathway / Metabolic

Reactions among these elements:
1. FAD => FADH; catalysed by Succinate dehydrogenase (SDHA, SDHB, SDHC, SDHD)
2. Adenosine triphosphate + Pyruvic acid + Hydrogen carbonate => Adenosine diphosphate + Phosphate + Oxalacetic acid; catalysed by Pyruvate carboxylase, mitochondrial (PC)
3. NADH + Hydrogen Ion + Oxalacetic acid <= L-Malic acid + NAD; catalysed by Malate dehydrogenase, mitochondrial
4. L-Malic acid <=> Fumaric acid + Water; catalysed by Fumarate hydratase, mitochondrial (FH)
5. Oxalacetic acid => Citric acid
6. Citric acid <=> cis-Aconitic acid + Water; catalysed by Aconitate hydratase, mitochondrial (ACO2)
7. cis-Aconitic acid + Water <=> Isocitric acid; catalysed by Aconitate hydratase, mitochondrial (ACO2)
8. Isocitric acid + NAD => Oxoglutaric acid + Carbon dioxide + NADH + Hydrogen Ion; catalysed by Isocitrate dehydrogenase (IDH3A, IDH3B, IDH3G)
9. Oxoglutaric acid + NAD + Coenzyme A => Succinyl-CoA + NADH + Hydrogen Ion + Carbon dioxide; catalysed by Oxoglutarate dehydrogenase complex (DHTKD1, DLST, DLD)
10. Succinyl-CoA + Phosphate + Guanosine diphosphate <=> Succinic acid + Coenzyme A + Guanosine triphosphate; catalysed by Succinyl-CoA ligase (SUCLG1, SUCLG2)
11. Adenosine triphosphate + Succinic acid + Coenzyme A <=> Adenosine diphosphate + Phosphate + Succinyl-CoA; catalysed by Succinyl-CoA ligase
12. Succinic acid + Coenzyme Q10 + FAD <=> Fumaric acid + QH2 + FADH; catalysed by Succinate dehydrogenase (SDHA, SDHB, SDHC, SDHD)
13. Carbon dioxide + Oxoglutaric acid => Citric acid; catalysed by Aconitate hydratase, mitochondrial (ACO2)
14. Citric acid => Isocitric acid; catalysed by Aconitate hydratase, mitochondrial (ACO2)
15. Pyruvic acid + Coenzyme A + NAD => Acetyl-CoA + Carbon dioxide + NADH; catalysed by Pyruvate dehydrogenase complex (PDHA1, PDHB, DLAT, DLD)
16. Acetyl-CoA + Water + Oxalacetic acid => Citric acid + Coenzyme A; catalysed by Citrate synthase, mitochondrial (CS)

Proteins:
Voltage-dependent anion-selective channel protein 1 (VDAC1, P21796); Mitochondrial pyruvate carrier 1 (MPC1, Q9Y5U8); Citrate synthase, mitochondrial (CS, O75390); Isocitrate dehydrogenase [NAD] subunit alpha, mitochondrial (IDH3A, P50213); Isocitrate dehydrogenase [NAD] subunit beta, mitochondrial (IDH3B, O43837); Isocitrate dehydrogenase [NAD] subunit gamma, mitochondrial (IDH3G, P51553); Fumarate hydratase, mitochondrial (FH, P07954); Pyruvate carboxylase, mitochondrial (PC, P11498); Aconitate hydratase, mitochondrial (ACO2, Q99798); Malate dehydrogenase, mitochondrial (MDH2, P40926)

Compounds and other labels in the diagram:
4Fe-4S; Acetyl-CoA; Adenosine diphosphate; Adenosine triphosphate; Biotin; Carbon dioxide; cis-Aconitic acid; Citric acid; Coenzyme A; Coenzyme Q10; FAD; Fumaric acid; Guanosine diphosphate; Guanosine triphosphate; Hydrogen carbonate; Hydrogen Ion; Isocitric acid; L-Malic acid; Lipoamide; Magnesium; Manganese; NAD; NADH; Oxalacetic acid; Oxoglutaric acid; Phosphate; Pyruvic acid; QH(2); Succinic acid; Succinyl-CoA; Thiamine pyrophosphate; Water

References:
PMID 2227443, PMID 2748588, PMID 3034892, PMID 2323578, PMID 1702713, PMID 2376596, PMID 16554811, PMID 3174635, PMID 3191998, PMID 8406489, PMID 3693355, PMID 3278312, PMID 9809442, PMID 12549038, PMID 14702039, PMID 7755589, PMID 17974005

Pathway: Tricarboxylic acid cycle (SMP0125522)